Terpenoid backbone biosynthesis in uncultured Gardnerella sp.
Subsystem of 293424.3 (emmamglass/bacterialvaginosis_interactions), a genome-scale metabolic model of uncultured Gardnerella sp.. It holds 9 reactions and 6 genes.
The model file names no subsystems; reactions are grouped by the subsystem or pathway that their identifiers have in BiGG, VMH, KEGG or MetaCyc, so a group may be only a fragment of its pathway.
Identifiers like tfr:BR63_04245 are KEGG genes, often of other species, which seem to stand in for this genome's matching genes.

1. (E)-4-hydroxy-3-methylbut-2-en-1-yl diphosphate reductase (rxn26481_c), EC 1.17.1.2
   1-Hydroxy-2-methyl-2-butenyl 4-diphosphate + NADH + H+ → H2O + NAD + DMAPP  (cytosol)
   Genes: tfr:BR63_04245

2. Isopentenylpyrophosphate Isomerase (rxn19936_c), EC 5.3.3.2
   Isopentenyldiphosphate ⇌ DMAPP  (cytosol)
   Genes: gva:HMPREF0424_0314

3. (2E,6E)-farnesyl diphosphate synthetase (rxn38135_c), EC 2.5.1.1
   Isopentenyldiphosphate + DMAPP → PPi + H+ + Geranyldiphosphate  (cytosol)
   Genes: gva:HMPREF0424_0690

4. (2E,6E)-farnesyl diphosphate synthase (rxn38104_c), EC 2.5.1.10
   Geranyldiphosphate + Isopentenyldiphosphate → Farnesyldiphosphate + PPi + H+  (cytosol)
   Genes: gva:HMPREF0424_0690

5. Trans,Trans-Farnesyl-Diphosphate:Isopentenyl-Diphosphate Farnesyltranstransferase (rxn38099_c), EC 2.5.1.29
   Isopentenyldiphosphate + Farnesyldiphosphate → Geranylgeranyl diphosphate + PPi + H+  (cytosol)
   Genes: gva:HMPREF0424_0690

6. (E)-4-hydroxy-3-methylbut-2-en-1-yl diphosphate reductase (rxn19956_c), EC 1.17.1.2
   NADPH + H+ + 1-Hydroxy-2-methyl-2-butenyl 4-diphosphate → H2O + NADP + Isopentenyldiphosphate  (cytosol)
   Genes: tfr:BR63_04245

7. Di-Trans,Poly-Cis-Decaprenyl-Diphosphate:Isopentenyl-Diphosphate (rxn32376_c), EC 2.5.1.31
   trans,trans,cis-Geranylgeranyl diphosphate + 7 Isopentenyldiphosphate → 7 PPi + 7 H+ + Bactoprenyl diphosphate  (cytosol)
   Genes: gva:HMPREF0424_0451

8. Atp:(R)-5-Diphosphomevalonate Carboxy-Lyase (Adding Atp; Isopentenyl-Diphosphate-Forming) (rxn00829_c), EC 4.1.1.33
   5-diphosphomevalonate + ATP → Isopentenyldiphosphate + ADP + Phosphate + CO2  (cytosol)
   Genes: gva:HMPREF0424_0313

9. Hydroxymethylglutaryl-Coa Reductase (rxn37685_c), EC 1.1.1.88
   Mevalonic acid + 2 NAD + CoA ⇌ 2 NADH + 2 H+ + HMG-CoA  (cytosol)
   Genes: gva:HMPREF0424_0360

Genes: gva:HMPREF0424_0314, tfr:BR63_04245, gva:HMPREF0424_0451, gva:HMPREF0424_0313, gva:HMPREF0424_0360, gva:HMPREF0424_0690